Pathway: Citrate cycle (TCA cycle) - Tessaracoccus flavescens
KEGG pathway tfa00020
Organism: Tessaracoccus flavescens (Prokaryotes > Bacteria > Actinomycetota > Tessaracoccus)
Derived from the reference map by orthology, which does not show that the pathway is active here.
Class: Metabolism > Carbohydrate metabolism

The citrate cycle (TCA cycle, Krebs cycle) is an important aerobic pathway for the final steps of the oxidation of carbohydrates and fatty acids. The cycle starts with acetyl-CoA, the activated form of acetate, derived from glycolysis and pyruvate oxidation for carbohydrates and from beta oxidation of fatty acids. The two-carbon acetyl group in acetyl-CoA is transferred to the four-carbon compound of oxaloacetate to form the six-carbon compound of citrate. In a series of reactions two carbons in citrate are oxidized to CO2 and the reaction pathway supplies NADH for use in the oxidative phosphorylation and other metabolic processes. The pathway also supplies important precursor metabolites including 2-oxoglutarate. At the end of the cycle the remaining four-carbon part is transformed back to oxaloacetate. According to the genome sequence data, many organisms seem to lack genes for the full cycle, but contain genes for specific segments.

Citrate cycle (TCA cycle, Krebs cycle) (module M00009, complete in this genome):
(1) Acetyl-CoA + Oxaloacetate <=> Citrate. Citrate + CoA <=> Acetyl-CoA + H2O + Oxaloacetate (R00351, EC 2.3.3.1). Catalysed by citrate synthase: BW733_00405, BW733_09335.
(2) Citrate <=> Isocitrate. Citrate <=> cis-Aconitate + H2O (R01325, EC 4.2.1.3). Catalysed by aconitate hydratase: BW733_17415. Then: Isocitrate <=> cis-Aconitate + H2O (R01900, EC 4.2.1.3). Catalysed by aconitate hydratase: BW733_17415. Alternatively: Citrate <=> Isocitrate (R01324, EC 4.2.1.3). Catalysed by aconitate hydratase: BW733_17415.
(3) Isocitrate => 2-Oxoglutarate. Isocitrate + NADP+ <=> Oxalosuccinate + NADPH + H+ (R01899, EC 1.1.1.42). Catalysed by isocitrate dehydrogenase: BW733_03990. Then: Oxalosuccinate <=> 2-Oxoglutarate + CO2 (R00268, EC 1.1.1.42). Catalysed by isocitrate dehydrogenase: BW733_03990. Alternatively: Isocitrate + NADP+ <=> 2-Oxoglutarate + CO2 + NADPH + H+ (R00267, EC 1.1.1.42). Catalysed by isocitrate dehydrogenase: BW733_03990.
(4) 2-Oxoglutarate + Enzyme N6-(lipoyl)lysine => [Dihydrolipoyllysine-residue succinyltransferase] S-succinyldihydrolipoyllysine. 2-Oxoglutarate + Thiamin diphosphate <=> 3-Carboxy-1-hydroxypropyl-ThPP + CO2 (R00621, EC 1.2.4.2). Catalysed by multifunctional 2-oxoglutarate metabolism enzyme: kgd (BW733_15760). Then: 3-Carboxy-1-hydroxypropyl-ThPP + Enzyme N6-(lipoyl)lysine <=> [Dihydrolipoyllysine-residue succinyltransferase] S-succinyldihydrolipoyllysine + Thiamin diphosphate (R03316, EC 1.2.4.2). Catalysed by multifunctional 2-oxoglutarate metabolism enzyme: kgd. Alternatively: 2-Oxoglutarate + Enzyme N6-(lipoyl)lysine <=> [Dihydrolipoyllysine-residue succinyltransferase] S-succinyldihydrolipoyllysine + CO2 (R01700, EC 1.2.4.2). Catalysed by multifunctional 2-oxoglutarate metabolism enzyme: kgd.
(5) [Dihydrolipoyllysine-residue succinyltransferase] S-succinyldihydrolipoyllysine <=> Succinyl-CoA + Enzyme N6-(dihydrolipoyl)lysine. Succinyl-CoA + Enzyme N6-(dihydrolipoyl)lysine <=> CoA + [Dihydrolipoyllysine-residue succinyltransferase] S-succinyldihydrolipoyllysine (R02570, EC 2.3.1.61). Catalysed by multifunctional 2-oxoglutarate metabolism enzyme: kgd.
(6) Enzyme N6-(dihydrolipoyl)lysine <=> Enzyme N6-(lipoyl)lysine. Enzyme N6-(dihydrolipoyl)lysine + NAD+ <=> Enzyme N6-(lipoyl)lysine + NADH + H+ (R07618, EC 1.8.1.4). Catalysed by dihydrolipoyl dehydrogenase: BW733_02490, BW733_10890, BW733_16945.
  Alternative to steps 4-5: 2-Oxoglutarate <=> Succinyl-CoA. 2 Reduced ferredoxin + Succinyl-CoA + CO2 + 2 H+ <=> 2 Oxidized ferredoxin + 2-Oxoglutarate + CoA (R01197, EC 1.2.7.11, 1.2.7.3). Catalysed by 2-oxoglutarate/2-oxoacid ferredoxin oxidoreductase subunit alpha: BW733_03525; 2-oxoglutarate/2-oxoacid ferredoxin oxidoreductase subunit beta: BW733_03530.
(7) Succinyl-CoA <=> Succinate. ATP + Succinate + CoA <=> ADP + Orthophosphate + Succinyl-CoA (R00405, EC 6.2.1.5). Catalysed by succinyl-CoA synthetase alpha subunit: BW733_13160; succinyl-CoA synthetase beta subunit: BW733_13155. Alternatively: Succinyl-CoA + Acetate <=> Acetyl-CoA + Succinate (R10343, EC 2.8.3.18). Catalysed by succinyl-CoA:acetate CoA-transferase: BW733_05435.
(8) Succinate <=> Fumarate. Quinone + Succinate <=> Hydroquinone + Fumarate (R02164, EC 1.3.5.1). Catalysed by succinate dehydrogenase flavoprotein subunit: sdhA (BW733_14440); succinate dehydrogenase iron-sulfur subunit: BW733_07555, BW733_14445; succinate dehydrogenase cytochrome b subunit: BW733_14435.
(9) Fumarate <=> (S)-Malate. (S)-Malate <=> Fumarate + H2O (R01082, EC 4.2.1.2). Catalysed by fumarate hydratase, class II: BW733_09815.
(10) (S)-Malate <=> Oxaloacetate. (S)-Malate + NAD+ <=> Oxaloacetate + NADH + H+ (R00342, EC 1.1.1.37). Catalysed by malate dehydrogenase: BW733_13245.

Pyruvate oxidation, pyruvate => acetyl-CoA (module M00307, complete in this genome):
(1) Pyruvate + Thiamin diphosphate => 2-(alpha-Hydroxyethyl)thiamine diphosphate. Pyruvate + Thiamin diphosphate <=> 2-(alpha-Hydroxyethyl)thiamine diphosphate + CO2 (R00014, EC 1.2.4.1). Catalysed by pyruvate dehydrogenase E1 component: BW733_00205.
(2) 2-(alpha-Hydroxyethyl)thiamine diphosphate + Enzyme N6-(lipoyl)lysine <=> [Dihydrolipoyllysine-residue acetyltransferase] S-acetyldihydrolipoyllysine + Thiamin diphosphate (R03270, EC 1.2.4.1). Catalysed by pyruvate dehydrogenase E1 component: BW733_00205.
(3) [Dihydrolipoyllysine-residue acetyltransferase] S-acetyldihydrolipoyllysine <=> Acetyl-CoA + Enzyme N6-(dihydrolipoyl)lysine. Acetyl-CoA + Enzyme N6-(dihydrolipoyl)lysine <=> CoA + [Dihydrolipoyllysine-residue acetyltransferase] S-acetyldihydrolipoyllysine (R02569, EC 2.3.1.12). Catalysed by pyruvate dehydrogenase E2 component (dihydrolipoyllysine-residue acetyltransferase): BW733_10885, BW733_02495.
  Alternative to steps 1-3: Pyruvate => Acetyl-CoA. Pyruvate + CoA + NAD+ <=> Acetyl-CoA + CO2 + NADH + H+ (R00209, EC 1.2.1.104). Catalysed by pyruvate dehydrogenase E1 component: BW733_00205; dihydrolipoyl dehydrogenase: BW733_02490, BW733_10890, BW733_16945; pyruvate dehydrogenase E2 component (dihydrolipoyllysine-residue acetyltransferase): BW733_10885, BW733_02495. Alternatively: 2 Reduced ferredoxin + Acetyl-CoA + CO2 + 2 H+ <=> 2 Oxidized ferredoxin + Pyruvate + CoA (R01196, EC 1.2.7.1, 1.2.7.11). Catalysed by 2-oxoglutarate/2-oxoacid ferredoxin oxidoreductase subunit alpha: BW733_03525; 2-oxoglutarate/2-oxoacid ferredoxin oxidoreductase subunit beta: BW733_03530; pyruvate-ferredoxin/flavodoxin oxidoreductase: BW733_11390. Alternatively: Pyruvate + CoA + Oxidized flavodoxin <=> Acetyl-CoA + CO2 + Reduced flavodoxin (R10866, EC 1.2.8.1). Catalysed by pyruvate-ferredoxin/flavodoxin oxidoreductase: BW733_11390.
(4) Enzyme N6-(dihydrolipoyl)lysine <=> Enzyme N6-(lipoyl)lysine. Reaction R07618 (BW733_02490, BW733_10890, BW733_16945), as in step 6 of module M00009.

Further reactions:
  Oxaloacetate => Phosphoenolpyruvate. GTP + Oxaloacetate <=> GDP + Phosphoenolpyruvate + CO2 (R00431, EC 4.1.1.32). Catalysed by phosphoenolpyruvate carboxykinase (GTP): BW733_05045.
  Oxaloacetate => Phosphoenolpyruvate. ITP + Oxaloacetate <=> IDP + Phosphoenolpyruvate + CO2 (R00726, EC 4.1.1.32). Catalysed by phosphoenolpyruvate carboxykinase (GTP): BW733_05045.
  Pyruvate => Oxaloacetate. ATP + Pyruvate + HCO3- <=> ADP + Orthophosphate + Oxaloacetate (R00344, EC 6.4.1.1). Catalysed by pyruvate carboxylase: BW733_11335.

Modules complete in this genome:
  Citrate cycle, first carbon oxidation, oxaloacetate => 2-oxoglutarate (M00010)
  Citrate cycle, second carbon oxidation, 2-oxoglutarate => oxaloacetate (M00011)
  Citrate cycle (TCA cycle, Krebs cycle) (M00009)
  Pyruvate oxidation, pyruvate => acetyl-CoA (M00307)
